# Lipoic acid metabolism - Rickettsia asiatica
KEGG pathway ras00785
Organism: Rickettsia asiatica (Prokaryotes > Bacteria > Alphaproteobacteria > Rickettsia)
The steps and any description are KEGG's general ones. This genome's genes are matched to them by orthology.
Class: Metabolism > Metabolism of cofactors and vitamins

## Pyruvate oxidation, pyruvate => acetyl-CoA (module M00307, complete in this genome)
(1) Pyruvate + Thiamin diphosphate => 2-(alpha-Hydroxyethyl)thiamine diphosphate. Pyruvate + Thiamin diphosphate <=> 2-(alpha-Hydroxyethyl)thiamine diphosphate + CO2 (R00014, EC 1.2.4.1). Catalysed by pyruvate dehydrogenase E1 component subunit alpha: pdhA (RAS_04140); pyruvate dehydrogenase E1 component subunit beta: pdhB (RAS_04150).
(2) 2-(alpha-Hydroxyethyl)thiamine diphosphate + Enzyme N6-(lipoyl)lysine <=> [Dihydrolipoyllysine-residue acetyltransferase] S-acetyldihydrolipoyllysine + Thiamin diphosphate (R03270, EC 1.2.4.1). Catalysed by pyruvate dehydrogenase E1 component subunit alpha: pdhA; pyruvate dehydrogenase E1 component subunit beta: pdhB.
(3) [Dihydrolipoyllysine-residue acetyltransferase] S-acetyldihydrolipoyllysine => Acetyl-CoA + Enzyme N6-(dihydrolipoyl)lysine. Acetyl-CoA + Enzyme N6-(dihydrolipoyl)lysine <=> CoA + [Dihydrolipoyllysine-residue acetyltransferase] S-acetyldihydrolipoyllysine (R02569, EC 2.3.1.12). Catalysed by pyruvate dehydrogenase E2 component (dihydrolipoyllysine-residue acetyltransferase): pdhC (RAS_05380).
Alternative to steps 1-3: Pyruvate => Acetyl-CoA. Pyruvate + CoA + NAD+ <=> Acetyl-CoA + CO2 + NADH + H+ (R00209, EC 1.2.1.104). Catalysed by pyruvate dehydrogenase E1 component subunit alpha: pdhA; pyruvate dehydrogenase E1 component subunit beta: pdhB; dihydrolipoyl dehydrogenase: RAS_05020, RAS_13730; pyruvate dehydrogenase E2 component (dihydrolipoyllysine-residue acetyltransferase): pdhC.
(4) Enzyme N6-(dihydrolipoyl)lysine <=> Enzyme N6-(lipoyl)lysine. Enzyme N6-(dihydrolipoyl)lysine + NAD+ <=> Enzyme N6-(lipoyl)lysine + NADH + H+ (R07618, EC 1.8.1.4). Catalysed by dihydrolipoyl dehydrogenase: RAS_05020, RAS_13730.

## Lipoic acid biosynthesis, plants and bacteria, octanoyl-ACP => dihydrolipoyl-E2/H (module M00881, complete in this genome)
(1) Octanoyl-[acp] => [Lipoyl-carrier protein E2]-N6-octanoyl-L-lysine. Octanoyl-[acp] + Lipoyl-carrier protein E2 <=> [Lipoyl-carrier protein E2]-N6-octanoyl-L-lysine + Acyl-carrier protein (R12427, EC 2.3.1.181). Catalysed by lipoyl(octanoyl) transferase: lipB (RAS_14980).
(2) [Lipoyl-carrier protein E2]-N6-octanoyl-L-lysine => Enzyme N6-(dihydrolipoyl)lysine. [Lipoyl-carrier protein E2]-N6-octanoyl-L-lysine + [Fe-S] cluster scaffold protein carrying a [4Fe-4S]2+ cluster + 2 S-Adenosyl-L-methionine + 2 Reduced [2Fe-2S] ferredoxin + 8 H+ <=> Enzyme N6-(dihydrolipoyl)lysine + [Fe-S] cluster scaffold protein + 2 Hydrogen sulfide + 4 Fe2+ + 2 L-Methionine + 2 5'-Deoxyadenosine + 2 Oxidized [2Fe-2S] ferredoxin (R12423, EC 2.8.1.8). Catalysed by lipoyl synthase: lipA (RAS_12700).
(3) From the substrate of step 1: Octanoyl-[acp] => [Glycine cleavage system H]-N6-octanoyl-L-lysine. Octanoyl-[acp] + Glycine cleavage system H <=> [Glycine cleavage system H]-N6-octanoyl-L-lysine + Acyl-carrier protein (R12428, EC 2.3.1.181). Catalysed by lipoyl(octanoyl) transferase: lipB.
(4) [Glycine cleavage system H]-N6-octanoyl-L-lysine => Dihydrolipoylprotein. [Glycine cleavage system H]-N6-octanoyl-L-lysine + [Fe-S] cluster scaffold protein carrying a [4Fe-4S]2+ cluster + 2 S-Adenosyl-L-methionine + 2 Reduced [2Fe-2S] ferredoxin + 8 H+ <=> Dihydrolipoylprotein + [Fe-S] cluster scaffold protein + 2 Hydrogen sulfide + 4 Fe2+ + 2 L-Methionine + 2 5'-Deoxyadenosine + 2 Oxidized [2Fe-2S] ferredoxin (R12424, EC 2.8.1.8). Catalysed by lipoyl synthase: lipA.

## Further reactions
Dihydrolipoylprotein <=> Lipoylprotein. Dihydrolipoylprotein + NAD+ <=> Lipoylprotein + NADH + H+ (R03815, EC 1.8.1.4). Catalysed by dihydrolipoyl dehydrogenase: RAS_05020, RAS_13730.
2-Oxoglutarate + Thiamin diphosphate => 3-Carboxy-1-hydroxypropyl-ThPP. 2-Oxoglutarate + Thiamin diphosphate <=> 3-Carboxy-1-hydroxypropyl-ThPP + CO2 (R00621, EC 1.2.4.2). Catalysed by 2-oxoglutarate dehydrogenase E1 component: sucA (RAS_02940).
3-Carboxy-1-hydroxypropyl-ThPP + Enzyme N6-(lipoyl)lysine <=> [Dihydrolipoyllysine-residue succinyltransferase] S-succinyldihydrolipoyllysine + Thiamin diphosphate (R03316, EC 1.2.4.2). Catalysed by 2-oxoglutarate dehydrogenase E1 component: sucA.
[Dihydrolipoyllysine-residue succinyltransferase] S-glutaryldihydrolipoyllysine => Enzyme N6-(dihydrolipoyl)lysine + Glutaryl-CoA. Glutaryl-CoA + Enzyme N6-(dihydrolipoyl)lysine <=> CoA + [Dihydrolipoyllysine-residue succinyltransferase] S-glutaryldihydrolipoyllysine (R02571, EC 2.3.1.61). Catalysed by 2-oxoglutarate dehydrogenase E2 component (dihydrolipoamide succinyltransferase): sucB (RAS_02930).
[Dihydrolipoyllysine-residue succinyltransferase] S-succinyldihydrolipoyllysine => Succinyl-CoA + Enzyme N6-(dihydrolipoyl)lysine. Succinyl-CoA + Enzyme N6-(dihydrolipoyl)lysine <=> CoA + [Dihydrolipoyllysine-residue succinyltransferase] S-succinyldihydrolipoyllysine (R02570, EC 2.3.1.61). Catalysed by 2-oxoglutarate dehydrogenase E2 component (dihydrolipoamide succinyltransferase): sucB.

## Modules complete in this genome
Pyruvate oxidation, pyruvate => acetyl-CoA (M00307)
Lipoic acid biosynthesis, plants and bacteria, octanoyl-ACP => dihydrolipoyl-E2/H (M00881)
